Isoprenoid biosynthesis in Parasedimentitalea marina W43

Genome GCF_004006175.1 (Alphaproteobacteria); 10 of 18 orthologous groups present.

- GlpA, Glycerol-3-phosphate dehydrogenase (COG0578; EC 1.1.5.3): EBB79_RS05390 (WP_127747948.1, 522 aa), EBB79_RS12610 (WP_164860801.1, 522 aa), EBB79_RS22525 (WP_127751291.1, 576 aa)
  a quinone + sn-glycerol 3-phosphate = dihydroxyacetone phosphate + a quinol
- GpsA, Glycerol-3-phosphate dehydrogenase (COG0240; EC 1.1.1.94): EBB79_RS20565 (WP_127750683.1, 320 aa)
  (1) sn-glycerol 3-phosphate + NAD(+) = dihydroxyacetone phosphate + NADH + H(+). (2) sn-glycerol 3-phosphate + NADP(+) = dihydroxyacetone phosphate + NADPH + H(+)
- DAK1, Dihydroxyacetone kinase (COG2376; EC 2.7.1.29;EC 2.7.1.121): EBB79_RS22595 (WP_127751303.1, 343 aa), EBB79_RS22600 (WP_164860898.1, 178 aa)
  dihydroxyacetone + ATP = dihydroxyacetone phosphate + ADP + H(+); dihydroxyacetone + phosphoenolpyruvate = dihydroxyacetone phosphate + pyruvate
- Idi, Isopentenyldiphosphate isomerase (COG1443; EC 5.3.3.2): EBB79_RS00115 (WP_127746888.1, 180 aa)
  isopentenyl diphosphate = dimethylallyl diphosphate
- LldD, Isopentenyl-diphosphate delta-isomerase (COG1304; EC 5.3.3.2): EBB79_RS06015 (WP_127748058.1, 386 aa), EBB79_RS14085 (WP_127749478.1, 382 aa), EBB79_RS16225 (WP_127749862.1, 388 aa)
  isopentenyl diphosphate = dimethylallyl diphosphate
- Dxr, 1-deoxy-D-xylulose 5-phosphate reductoisomerase (COG0743; EC 1.1.1.267): EBB79_RS10845 (WP_127748908.1, 390 aa)
  2-C-methyl-D-erythritol 4-phosphate + NADP(+) = 1-deoxy-D-xylulose 5-phosphate + NADPH + H(+)
- IspA, Geranylgeranyl pyrophosphate synthase (COG0142; EC 2.5.1.10): EBB79_RS02050 (WP_127747239.1, 332 aa), EBB79_RS19840 (WP_238705098.1, 273 aa)
  isopentenyl diphosphate + (2E)-geranyl diphosphate = (2E,6E)-farnesyl diphosphate + diphosphate
- IspE, 4-diphosphocytidyl-2-C-methyl-D-erythritol 2-phosphate synthase (COG1947; EC 2.7.1.148): EBB79_RS02040 (WP_127747237.1, 273 aa)
  4-CDP-2-C-methyl-D-erythritol + ATP = 4-CDP-2-C-methyl-D-erythritol 2-phosphate + ADP + H(+)
- IspG, 4-hydroxy-3-methylbut-2-enyl diphosphate synthase IspG/GcpE (COG0821; EC 1.17.7.1;EC 1.17.7.3): EBB79_RS07800 (WP_127748384.1, 373 aa)
  (2E)-4-hydroxy-3-methylbut-2-enyl diphosphate + 2 oxidized [2Fe-2S]-[ferredoxin] + H2O = 2-C-methyl-D-erythritol 2,4-cyclic diphosphate + 2 reduced [2Fe-2S]-[ferredoxin] + H(+); (2E)-4-hydroxy-3-methylbut-2-enyl diphosphate + oxidized [flavodoxin] + H2O + 2 H(+) = 2-C-methyl-D-erythritol 2,4-cyclic diphosphate + reduced [flavodoxin]
- IspH, 4-Hydroxy-3-methylbut-2-enyl diphosphate reductase IspH (COG0761; EC 1.17.7.4): EBB79_RS01025 (WP_127747057.1, 318 aa)
  (1) isopentenyl diphosphate + 2 oxidized [2Fe-2S]-[ferredoxin] + H2O = (2E)-4-hydroxy-3-methylbut-2-enyl diphosphate + 2 reduced [2Fe-2S]-[ferredoxin] + 2 H(+). (2) dimethylallyl diphosphate + 2 oxidized [2Fe-2S]-[ferredoxin] + H2O = (2E)-4-hydroxy-3-methylbut-2-enyl diphosphate + 2 reduced [2Fe-2S]-[ferredoxin] + 2 H(+)
Not found in this genome: GldA (COG0371), PksG (COG3425), HMG1 (COG1257), ERG12 (COG1577), ERG8 (COG3890), MVD1 (COG3407), IspD (COG1211), IspF (COG0245)
